Glutathione biosynthesis in Alkanindiges illinoisensis

Class: Sulfur metabolism. Proteins placed by automatic annotation (unreviewed entries).

Sub-pathway: glutathione from L-cysteine and L-glutamate
Step 1 of 2: glutamate--cysteine ligase (EC 6.3.2.2). Genes: gshA (E2B99_07760, A0A4Y7XCL6)
  L-cysteine + L-glutamate + ATP = gamma-L-glutamyl-L-cysteine + ADP + phosphate + H(+) [RHEA:13285]
Step 2 of 2: glutathione synthase (EC 6.3.2.3). Genes: gshB (E2B99_07555, A0A4Y7XCI1)
  gamma-L-glutamyl-L-cysteine + glycine + ATP = glutathione + ADP + phosphate + H(+) [RHEA:13557]
